Organism: Motilimonas pumila. Proteins placed by automatic annotation (unreviewed entries).

Sub-pathway: L-tryptophan from chorismate
Step 1 of 5: anthranilate synthase (EC 4.1.3.27). Genes: D1Z90_00110 (A0A418YJM2)
  chorismate + L-glutamine = anthranilate + pyruvate + L-glutamate + H(+) [RHEA:21732]
Step 2 of 5: anthranilate phosphoribosyltransferase (EC 2.4.2.18). Genes: trpD (D1Z90_00120, A0A418YJM8)
  N-(5-phospho-beta-D-ribosyl)anthranilate + diphosphate = 5-phospho-alpha-D-ribose 1-diphosphate + anthranilate [RHEA:11768]
Step 4 of 5: indole-3-glycerol-phosphate synthase (EC 4.1.1.48); phosphoribosylanthranilate isomerase (EC 5.3.1.24). Genes: trpF (D1Z90_00125, A0A418YJQ8)
  1-(2-carboxyphenylamino)-1-deoxy-D-ribulose 5-phosphate + H(+) = (1S,2R)-1-C-(indol-3-yl)glycerol 3-phosphate + CO2 + H2O [RHEA:23476]
  N-(5-phospho-beta-D-ribosyl)anthranilate = 1-(2-carboxyphenylamino)-1-deoxy-D-ribulose 5-phosphate [RHEA:21540]
Step 5 of 5: tryptophan synthase (EC 4.2.1.20). Genes: trpB (D1Z90_10475, A0A418YEH8), trpA (D1Z90_00135, A0A418YJM6), trpB (D1Z90_00130, A0A418YJN9)
  (1S,2R)-1-C-(indol-3-yl)glycerol 3-phosphate + L-serine = D-glyceraldehyde 3-phosphate + L-tryptophan + H2O [RHEA:10532]

Pathway: L-tryptophan biosynthesis (amino-acid biosynthesis) in Motilimonas pumila.
